Organism: Zea mays ver5

Inferred computationally, by protein orthology, from the curated rice pathway; names of forms and residue numbers follow that pathway's proteins.

Steps (the source gives no order):

1. Formation of L-Gln from L-Glu in cytosol
Equation: NH3 + ATP + L-Glu -> ADP + L-Gln + Pi
Location: cytosol
Catalyst: glutamate-ammonia ligase, glutamine synthetase activity (EC 6.3.1.2)
Where:
  L-Glu = L-glutamate(1-)
  L-Gln = L-glutamine zwitterion
  glutamate-ammonia ligase = any of Zm00001eb399860, Zm00001eb054990, Zm00001eb253820
Leads on, in another pathway, to: L-glutamine+2-oxaloglutarate+ 2 reduced ferredoxins->2 L-glutamate+2 oxidized ferredoxins; glutamate synthesis (NADH dependent) plastidic

2. nitrate reductase (NADH)
Equation: H+ + NADH + NO3- -> H2O + NAD+ + Nitrite
Location: cytosol
Catalyst: nitrate reductase, nitrate reductase (NADH) activity (EC 1.7.1.1)
Where:
  NO3- = nitrate
  nitrate reductase = any of Homologues of nitrate reductase (LOC_OS02G53130), Homologues of nitrate reductase (LOC_OS08G36480)
  Homologues of nitrate reductase (LOC_OS02G53130) = any of Zm00001eb193390, Zm00001eb256260
  Homologues of nitrate reductase (LOC_OS08G36480) = any of Zm00001eb037860, Zm00001eb176470

Members (7): Zm00001eb037860, Zm00001eb054990, Zm00001eb176470, Zm00001eb193390, Zm00001eb253820, Zm00001eb256260, Zm00001eb399860

These steps make up the pathway: Nitrate assimilation
Plant Reactome R-ZMY-1119291; GO: nitrate assimilation (GO:0042128)

Parent pathway: Inorganic nutrients metabolism